# Steroid degradation - Streptomyces prasinus
KEGG pathway spra00984
Organism: Streptomyces prasinus (Prokaryotes > Bacteria > Actinomycetota > Streptomyces)
Genes are placed on KEGG's reference pathway by orthology. The organism may not use every step.
Class: Metabolism > Xenobiotics biodegradation and metabolism

## Reactions
  Cholesterol => Cholest-4-en-3-one. Cholesterol + Oxygen <=> Cholest-4-en-3-one + Hydrogen peroxide (R01459, EC 1.1.3.6). Catalysed by cholesterol oxidase: CP972_21805.
  3-Hydroxy-9,10-secoandrosta-1,3,5(10)-triene-9,17-dione => 3,4-Dihydroxy-9,10-secoandrosta-1,3,5(10)-triene-9,17-dione. 3-Hydroxy-9,10-secoandrosta-1,3,5(10)-triene-9,17-dione + Reduced FMN + Oxygen <=> 3,4-Dihydroxy-9,10-secoandrosta-1,3,5(10)-triene-9,17-dione + FMN + H2O (R09819, EC 1.14.14.12). Catalysed by 3-hydroxy-9,10-secoandrosta-1,3,5(10)-triene-9,17-dione monooxygenase: CP972_28055, CP972_28855, CP972_28905.
  3-Hydroxy-5,9,17-trioxo-4,5:9,10-disecoandrosta-1(10),2-dien-4-oate => 3-[(3aS,4S,7aS)-7a-Methyl-1,5-dioxo-octahydro-1H-inden-4-yl]propanoate. 3-Hydroxy-5,9,17-trioxo-4,5:9,10-disecoandrosta-1(10),2-dien-4-oate + H2O <=> 3-[(3aS,4S,7aS)-7a-Methyl-1,5-dioxo-octahydro-1H-inden-4-yl]propanoate + (2Z,4Z)-2-Hydroxyhexa-2,4-dienoate (R09883, EC 3.7.1.17). Catalysed by 4,5:9,10-diseco-3-hydroxy-5,9,17-trioxoandrosta-1(10),2-diene-4-oate hydrolase: CP972_28850.
